A KEGG organism pathway
Organism: Nicotiana tomentosiformis (Eukaryotes > Plants > Eudicots > Nightshade family)
The steps and any description are KEGG's general ones. This genome's genes are matched to them by orthology.

[Reaction sequence 1]
1) sn-Glycerol 3-phosphate => 1-Acyl-sn-glycerol 3-phosphate. sn-Glycerol 3-phosphate + Acyl-CoA <=> 1-Acyl-sn-glycerol 3-phosphate + CoA (R00851, EC 2.3.1.15). Catalysed by glycerol-3-phosphate O-acyltransferase: 104102221; glycerol-3-phosphate O-acyltransferase 3/4: 104112968; glycerol-3-phosphate acyltransferase: 104087087, 104093652, 104115081, 104098396, 104119929, 104094053, 104106281.
2) 1-Acyl-sn-glycerol 3-phosphate => Phosphatidate. Phosphatidate + CoA <=> 1-Acyl-sn-glycerol 3-phosphate + Acyl-CoA (R02241, EC 2.3.1.51). Catalysed by 1-acyl-sn-glycerol-3-phosphate acyltransferase: 104085404; lysocardiolipin and lysophospholipid acyltransferase: 104099668, 104110815; lysophospholipid acyltransferase: 104103081, 104119175; lysophosphatidic acid acyltransferase / lysophosphatidylinositol acyltransferase: 104110744, 104108582; TAG lipase / steryl ester hydrolase / phospholipase A2 / LPA acyltransferase: 104085578, 104091702.
3) Phosphatidate => 1,2-Diacyl-sn-glycerol. Phosphatidate + H2O <=> 1,2-Diacyl-sn-glycerol + Orthophosphate (R02239, EC 3.1.3.4). Catalysed by phosphatidate phosphatase LPIN: 104094781, 104092415, 104102366, 104102350; diacylglycerol diphosphate phosphatase / phosphatidate phosphatase: 104096399, 104114724, 104114797, 104091279.
4) 1,2-Diacyl-sn-glycerol => Triacylglycerol. Triacylglycerol + CoA <=> 1,2-Diacyl-sn-glycerol + Acyl-CoA (R02251, EC 2.3.1.20). Catalysed by diacylglycerol O-acyltransferase 1: 104094249, 104100752; diacylglycerol O-acyltransferase 2, plant: 104093551; diacylglycerol O-acyltransferase 3, plant: 104120609; diacylglycerol/phytol O-acyltransferase: 104104297, 104104112, 104103492.

[Reaction sequence 2]
1) Triacylglycerol => 1,2-Diacyl-sn-glycerol. Triacylglycerol + H2O <=> 1,2-Diacyl-sn-glycerol + Fatty acid (R02250, EC 3.1.1.3). Catalysed by TAG lipase / steryl ester hydrolase / phospholipase A2 / LPA acyltransferase: 104085578, 104091702.
2) 1,2-Diacyl-sn-glycerol => 1-Acylglycerol. 1,2-Diacyl-sn-glycerol + H2O <=> 1-Acylglycerol + Fatty acid (R02687, EC 3.1.1.3). Catalysed by TAG lipase / steryl ester hydrolase / phospholipase A2 / LPA acyltransferase: 104085578, 104091702.
3) 1-Acylglycerol => Glycerol. 1-Acylglycerol + H2O <=> Glycerol + Fatty acid (R01351, EC 3.1.1.23). Catalysed by acylglycerol lipase: 104104069, 104085533, 104110555, 104089187, 104105575.

[Reaction sequence 3]
1) D-Glucose 1-phosphate => UDP-glucose. UTP + D-Glucose 1-phosphate <=> Diphosphate + UDP-glucose (R00289, EC 2.7.7.9). Catalysed by UTP---glucose-1-phosphate uridylyltransferase: 104085415.
2) UDP-glucose => UDP-6-sulfoquinovose. UDP-glucose + Sulfite <=> UDP-6-sulfoquinovose + H2O (R05775, EC 3.13.1.1). Catalysed by UDP-sulfoquinovose synthase: 104092521.
3) UDP-6-sulfoquinovose + 1,2-Diacyl-sn-glycerol => Sulfoquinovosyldiacylglycerol. UDP-6-sulfoquinovose + 1,2-Diacyl-sn-glycerol <=> Sulfoquinovosyldiacylglycerol + UDP (R06867). Catalysed by sulfoquinovosyltransferase: 104089958, 104084897.

[Further reactions]
  sn-Glycerol 3-phosphate => Glycerol. sn-Glycerol 3-phosphate + H2O <=> Glycerol + Orthophosphate (R00841, EC 3.1.3.21). Catalysed by (DL)-glycerol-3-phosphatase: 104112754, 104099778.
  Glycerol => sn-Glycerol 3-phosphate. ATP + Glycerol <=> ADP + sn-Glycerol 3-phosphate (R00847, EC 2.7.1.30). Catalysed by glycerol kinase: 104090167.
  1,2-Diacyl-sn-glycerol => Phosphatidate. ATP + 1,2-Diacyl-sn-glycerol <=> ADP + Phosphatidate (R02240, EC 2.7.1.107). Catalysed by diacylglycerol kinase (ATP): 104089388, 104085799, 104094725, 104120244, 104113200, 104090937, 104108576, 104109103.
  1,2-Diacyl-3-beta-D-galactosyl-sn-glycerol => Digalactosyl-diacylglycerol. 1,2-Diacyl-3-beta-D-galactosyl-sn-glycerol + UDP-alpha-D-galactose <=> Digalactosyl-diacylglycerol + UDP (R04469, EC 2.4.1.241). Catalysed by digalactosyldiacylglycerol synthase: 104116420, 104118521, 104110396, 104120512.
  Digalactosyl-diacylglycerol => 1,2-Diacyl-3-beta-D-galactosyl-sn-glycerol. Digalactosyl-diacylglycerol + H2O <=> 1,2-Diacyl-3-beta-D-galactosyl-sn-glycerol + D-Galactose (R04470, EC 3.2.1.22). Catalysed by alpha-galactosidase: 104113796, 104113799, 104101180, 104099977.
  1,2-Diacyl-3-beta-D-galactosyl-sn-glycerol => 1,2-Diacyl-3-O-[beta-D-galactosyl-(1->6)-beta-D-galactosyl]-sn-glycerol. 2 1,2-Diacyl-3-beta-D-galactosyl-sn-glycerol <=> 1,2-Diacyl-3-O-[beta-D-galactosyl-(1->6)-beta-D-galactosyl]-sn-glycerol + 1,2-Diacyl-sn-glycerol (R04472, EC 2.4.1.184). Catalysed by galactolipid galactosyltransferase: 104112233.
  1,2-Diacyl-sn-glycerol => 1,2-Diacyl-3-beta-D-galactosyl-sn-glycerol. UDP-alpha-D-galactose + 1,2-Diacyl-sn-glycerol <=> UDP + 1,2-Diacyl-3-beta-D-galactosyl-sn-glycerol (R02691, EC 2.4.1.46). Catalysed by 1,2-diacylglycerol 3-beta-galactosyltransferase: 104091472, 104108525, 104102546.
  1,2-Diacyl-sn-glycerol => Triacylglycerol. Phospholipid + 1,2-Diacyl-sn-glycerol <=> Lysophospholipid + Triacylglycerol (R05333, EC 2.3.1.158). Catalysed by phospholipid:diacylglycerol acyltransferase: 104090483, 104116567, 104121161, 104097532.
  D-Glyceraldehyde <=> D-Glycerate. D-Glyceraldehyde + NAD+ + H2O <=> D-Glycerate + NADH + H+ (R01752, EC 1.2.1.3). Catalysed by aldehyde dehydrogenase (NAD+): 104109643, 104095555, 104087371, 104089966, 104105620; aldehyde dehydrogenase family 7 member A1: 104107938.
  D-Glycerate => 3-Phospho-D-glycerate. ATP + D-Glycerate <=> ADP + 3-Phospho-D-glycerate (R01514, EC 2.7.1.31). Catalysed by D-glycerate 3-kinase: 104109896.
  Glycerol <=> D-Glyceraldehyde. Glycerol + NADP+ <=> D-Glyceraldehyde + NADPH + H+ (R01041, EC 1.1.1.2). Catalysed by alcohol dehydrogenase (NADP+): 104108274, 104097840, 104112826.

The pathway described above: Glycerolipid metabolism - Nicotiana tomentosiformis
KEGG pathway nto00561
Class: Metabolism > Lipid metabolism

[Modules complete in this genome]
  Acylglycerol degradation (M00098)
  Triacylglycerol biosynthesis (M00089)
  Sulfoquinovosyldiacylglycerol (SQDG) biosynthesis, glucose-1P => SQDG (M01048)
